# Ciclev10019730m.g targets

Organism: Citrus clementina
Source: PlantRegMap
Method: promoter scan with the factor's binding motif, no further support

Genes with the motif in their promoter (223):
Ciclev10000006m.g, Ciclev10000098m.g, Ciclev10000466m.g, Ciclev10000748m.g, Ciclev10000776m.g, Ciclev10001227m.g, Ciclev10001347m.g, Ciclev10001348m.g, Ciclev10001397m.g, Ciclev10001407m.g, Ciclev10001489m.g, Ciclev10001491m.g, Ciclev10001547m.g, Ciclev10001834m.g, Ciclev10002081m.g, Ciclev10002120m.g, Ciclev10002126m.g, Ciclev10002160m.g, Ciclev10002183m.g, Ciclev10002478m.g, Ciclev10002870m.g, Ciclev10002925m.g, Ciclev10003070m.g, Ciclev10003076m.g, Ciclev10003078m.g,
Ciclev10003117m.g, Ciclev10003209m.g, Ciclev10003375m.g, Ciclev10003664m.g, Ciclev10003679m.g, Ciclev10003698m.g, Ciclev10003738m.g, Ciclev10003834m.g, Ciclev10003971m.g, Ciclev10004118m.g, Ciclev10004119m.g, Ciclev10004217m.g, Ciclev10004235m.g, Ciclev10004250m.g, Ciclev10004422m.g, Ciclev10004491m.g, Ciclev10004633m.g, Ciclev10005110m.g, Ciclev10005135m.g, Ciclev10005167m.g, Ciclev10005198m.g, Ciclev10005203m.g, Ciclev10005211m.g, Ciclev10005220m.g, Ciclev10005426m.g,
Ciclev10005489m.g, Ciclev10005624m.g, Ciclev10005920m.g, Ciclev10006327m.g, Ciclev10006420m.g, Ciclev10006720m.g, Ciclev10006918m.g, Ciclev10007737m.g, Ciclev10007801m.g, Ciclev10007829m.g, Ciclev10007832m.g, Ciclev10008045m.g, Ciclev10008271m.g, Ciclev10008637m.g, Ciclev10008657m.g, Ciclev10008915m.g, Ciclev10009007m.g, Ciclev10009099m.g, Ciclev10009109m.g, Ciclev10009364m.g, Ciclev10010071m.g, Ciclev10010159m.g, Ciclev10010186m.g, Ciclev10010327m.g, Ciclev10010421m.g,
Ciclev10010717m.g, Ciclev10010774m.g, Ciclev10010937m.g, Ciclev10011065m.g, Ciclev10011079m.g, Ciclev10011105m.g, Ciclev10011224m.g, Ciclev10011248m.g, Ciclev10011322m.g, Ciclev10011332m.g, Ciclev10011672m.g, Ciclev10011910m.g, Ciclev10012160m.g, Ciclev10012240m.g, Ciclev10012552m.g, Ciclev10012776m.g, Ciclev10013407m.g, Ciclev10013432m.g, Ciclev10013517m.g, Ciclev10013552m.g, Ciclev10013689m.g, Ciclev10013780m.g, Ciclev10013854m.g, Ciclev10014126m.g, Ciclev10014527m.g,
Ciclev10014624m.g, Ciclev10014764m.g, Ciclev10015070m.g, Ciclev10015269m.g, Ciclev10015334m.g, Ciclev10015541m.g, Ciclev10015578m.g, Ciclev10016031m.g, Ciclev10016047m.g, Ciclev10016164m.g, Ciclev10016259m.g, Ciclev10016282m.g, Ciclev10016454m.g, Ciclev10016858m.g, Ciclev10017345m.g, Ciclev10017355m.g, Ciclev10017687m.g, Ciclev10018127m.g, Ciclev10018188m.g, Ciclev10018291m.g, Ciclev10018393m.g, Ciclev10018609m.g, Ciclev10018749m.g, Ciclev10018938m.g, Ciclev10018985m.g,
Ciclev10019148m.g, Ciclev10019285m.g, Ciclev10019309m.g, Ciclev10019325m.g, Ciclev10019581m.g, Ciclev10019661m.g, Ciclev10019679m.g, Ciclev10019937m.g, Ciclev10020216m.g, Ciclev10020384m.g, Ciclev10020420m.g, Ciclev10020517m.g, Ciclev10021159m.g, Ciclev10021174m.g, Ciclev10021185m.g, Ciclev10021188m.g, Ciclev10021268m.g, Ciclev10021376m.g, Ciclev10021945m.g, Ciclev10022332m.g, Ciclev10022534m.g, Ciclev10022568m.g, Ciclev10022648m.g, Ciclev10023012m.g, Ciclev10023160m.g,
Ciclev10023199m.g, Ciclev10023245m.g, Ciclev10023249m.g, Ciclev10023309m.g, Ciclev10023508m.g, Ciclev10023635m.g, Ciclev10023941m.g, Ciclev10023956m.g, Ciclev10023999m.g, Ciclev10024047m.g, Ciclev10024299m.g, Ciclev10024477m.g, Ciclev10024620m.g, Ciclev10024658m.g, Ciclev10024723m.g, Ciclev10025220m.g, Ciclev10026089m.g, Ciclev10026092m.g, Ciclev10026154m.g, Ciclev10026357m.g, Ciclev10026365m.g, Ciclev10026478m.g, Ciclev10026600m.g, Ciclev10026686m.g, Ciclev10026909m.g,
Ciclev10026965m.g, Ciclev10026997m.g, Ciclev10027000m.g, Ciclev10027091m.g, Ciclev10027113m.g, Ciclev10027742m.g, Ciclev10027805m.g, Ciclev10028518m.g, Ciclev10028540m.g, Ciclev10029089m.g, Ciclev10029235m.g, Ciclev10029464m.g, Ciclev10029599m.g, Ciclev10029639m.g, Ciclev10029776m.g, Ciclev10030013m.g, Ciclev10030227m.g, Ciclev10030256m.g, Ciclev10030331m.g, Ciclev10030407m.g, Ciclev10030414m.g, Ciclev10030535m.g, Ciclev10030561m.g, Ciclev10030577m.g, Ciclev10030682m.g,
Ciclev10030971m.g, Ciclev10031028m.g, Ciclev10031079m.g, Ciclev10031472m.g, Ciclev10031619m.g, Ciclev10031935m.g, Ciclev10032092m.g, Ciclev10032272m.g, Ciclev10032281m.g, Ciclev10032364m.g, Ciclev10032373m.g, Ciclev10032490m.g, Ciclev10032825m.g, Ciclev10033207m.g, Ciclev10033248m.g, Ciclev10033366m.g, Ciclev10033425m.g, Ciclev10033493m.g, Ciclev10033496m.g, Ciclev10033635m.g, Ciclev10033797m.g, Ciclev10033828m.g, Ciclev10033885m.g
